One subsystem of EMBL GEMs Thaumasiovibrio occultus C4II189, a genome-scale metabolic model of Thaumasiovibrio occultus C4II189: 165 reactions and 163 genes.
The model file names no subsystems; reactions are grouped by the subsystem or pathway that their identifiers have in BiGG, VMH, KEGG or MetaCyc, so a group may be only a fragment of its pathway.

reaction | equation | compartment | EC | gene rule | PMID
4-amino-4-deoxychorismate synthase | Chorismate + L-Glutamine -> 4-amino-4-deoxychorismate + L-Glutamate | cytosol | 2.6.1.85 | WP_086940573.1 and WP_086940673.1 | -
4-aminobenzoate synthase | 4-amino-4-deoxychorismate -> 4-Aminobenzoate + H+ + Pyruvate | cytosol | 4.1.3.38 | WP_086940767.1 or WP_086940768.1 | -
Dihydropteroate synthase | 4-Aminobenzoate + 6-hydroxymethyl-dihydropterin pyrophosphate -> Dihydropteroate + Diphosphate | cytosol | 2.5.1.15 | WP_086940469.1 | -
Dihydrofolate synthase | ATP + Dihydropteroate + L-Glutamate -> ADP + 7,8-Dihydrofolate + H+ + Phosphate | cytosol | 6.3.2.17 | WP_086940721.1 | -
Dihydrofolate reductase | 7,8-Dihydrofolate + H+ + NADPH <-> NADP+ + 5,6,7,8-Tetrahydrofolate | cytosol | 1.5.1.3 | WP_086939656.1 | -
1-deoxy-D-xylulose 5-phosphate synthase | Glyceraldehyde 3-phosphate + H+ + Pyruvate -> CO2 + 1-deoxy-D-xylulose 5-phosphate | cytosol | 2.2.1.7 | WP_086939014.1 | -
1-deoxy-D-xylulose reductoisomerase | 1-deoxy-D-xylulose 5-phosphate + H+ + NADPH -> 2-C-methyl-D-erythritol 4-phosphate + NADP+ | cytosol | 1.1.1.267 | WP_086939073.1 | -
2-C-methyl-D-erythritol 4-phosphate cytidylyltransferase | 2-C-methyl-D-erythritol 4-phosphate + CTP + H+ -> 4-(cytidine 5'-diphospho)-2-C-methyl-D-erythritol + Diphosphate | cytosol | 2.7.7.60 | WP_086940247.1 | -
4-(cytidine 5'-diphospho)-2-C-methyl-D-erythritol kinase | 4-(cytidine 5'-diphospho)-2-C-methyl-D-erythritol + ATP -> 2-phospho-4-(cytidine 5'-diphospho)-2-C-methyl-D-erythritol + ADP + H+ | cytosol | 2.7.1.148 | WP_086939915.1 | -
2-C-methyl-D-erythritol 2,4-cyclodiphosphate synthase | 2-phospho-4-(cytidine 5'-diphospho)-2-C-methyl-D-erythritol -> 2-C-methyl-D-erythritol 2,4-cyclodiphosphate + CMP | cytosol | 4.6.1.12 | WP_086940246.1 | -
2C-methyl-D-erythritol 2,4 cyclodiphosphate dehydratase | 2-C-methyl-D-erythritol 2,4-cyclodiphosphate + NADH -> 1-hydroxy-2-methyl-2-(E)-butenyl 4-diphosphate + H2O + NAD+ | cytosol | - | WP_086941239.1 | -
1-hydroxy-2-methyl-2-(E)-butenyl 4-diphosphate reductase (dmpp) | H+ + 1-hydroxy-2-methyl-2-(E)-butenyl 4-diphosphate + NADH -> Dimethylallyl diphosphate + H2O + NAD+ | cytosol | 1.17.1.2 | WP_086938786.1 or WP_086940618.1 | -
Dimethylallyltranstransferase | Dimethylallyl diphosphate + Isopentenyl diphosphate -> Geranyl diphosphate + Diphosphate | cytosol | 2.5.1.1 | WP_086939013.1 | -
Geranyltranstransferase | Geranyl diphosphate + Isopentenyl diphosphate -> Farnesyl diphosphate + Diphosphate | cytosol | 2.5.1.10 | WP_086939013.1 | -
Heme O synthase | Farnesyl diphosphate + H2O + Protoheme -> Heme O + Diphosphate | cytosol | 2.5.1.- | WP_086938406.1 | -
Octaprenyl pyrophosphate synthase | Farnesyl diphosphate + 5 Isopentenyl diphosphate -> All-trans-Octaprenyl diphosphate + 5 Diphosphate | cytosol | 2.5.1.90 | WP_086939662.1 | -
1,4-dihydroxy-2-naphthoate octaprenyltransferase | 1,4-Dihydroxy-2-naphthoate + H+ + All-trans-Octaprenyl diphosphate -> 2-Demethylmenaquinol 8 + CO2 + Diphosphate | cytosol | 2.5.1.74 | WP_086937775.1 | -
S-adenosylmethione:2-demthylmenaquinole methyltransferase (menaquinone 8) | 2-Demethylmenaquinol 8 + S-Adenosyl-L-methionine -> S-Adenosyl-L-homocysteine + H+ + Menaquinol 8 | cytosol | 2.1.1.163 | WP_086939265.1 | -
Hydroxybenzoate octaprenyltransferase | 4-Hydroxybenzoate + All-trans-Octaprenyl diphosphate -> 3-Octaprenyl-4-hydroxybenzoate + Diphosphate | cytosol | 2.5.1.39 | WP_086939298.1 | -
Octaprenyl-hydroxybenzoate decarboxylase | 3-Octaprenyl-4-hydroxybenzoate + H+ -> 2-Octaprenylphenol + CO2 | cytosol | 4.1.1.98 | WP_086939252.1 | -
2-Octaprenylphenol hydroxylase | 2-Octaprenylphenol + 0.5 O2 -> 2-Octaprenyl-6-hydroxyphenol | cytosol | - | WP_086939263.1 | -
Undecaprenyl diphosphate synthase | Farnesyl diphosphate + 8 Isopentenyl diphosphate -> 8 Diphosphate + Undecaprenyl diphosphate | cytosol | 2.5.1, 2.5.1.31, 2.5.1. | WP_086939075.1 | -
Isopentenyl-diphosphate D-isomerase | Isopentenyl diphosphate <-> Dimethylallyl diphosphate | cytosol | 5.3.3.2 | WP_086939722.1 | -
1-hydroxy-2-methyl-2-(E)-butenyl 4-diphosphate reductase (ipdp) | H+ + 1-hydroxy-2-methyl-2-(E)-butenyl 4-diphosphate + NADH -> H2O + Isopentenyl diphosphate + NAD+ | cytosol | 1.17.1.2 | WP_086938786.1 or WP_086940618.1 | -
2C-methyl-D-erythritol 2,4 cyclodiphosphate dehydratase | 2-C-methyl-D-erythritol 2,4-cyclodiphosphate + 2 Flavodoxin reduced + H+ -> 2 Flavodoxin semi oxidized + 1-hydroxy-2-methyl-2-(E)-butenyl 4-diphosphate + H2O | cytosol | - | (WP_086940639.1 and WP_086941239.1) or (WP_086940807.1 and WP_086941239.1) | -
Pyridoxine 5'-phosphate synthase | 1-deoxy-D-xylulose 5-phosphate + NAD+ + O-Phospho-4-hydroxy-L-threonine -> CO2 + H+ + 2 H2O + NADH + Pyridoxine 5'-phosphate + Phosphate | cytosol | - | WP_086939652.1 and WP_086940259.1 | -
Pyridoxine 5'-phosphate oxidase | O2 + Pyridoxine 5'-phosphate -> Hydrogen peroxide + Pyridoxal 5'-phosphate | cytosol | 1.4.3.5 | WP_086940079.1 or WP_086940145.1 | -
D-alanine transaminase | D-Alanine + Pyridoxal 5'-phosphate -> Pyridoxamine 5'-phosphate + Pyruvate | cytosol | - | WP_086939024.1 or WP_086940841.1 or (WP_086939024.1 and WP_086940841.1) | -
Pyridoxamine 5'-phosphate oxidase | H2O + O2 + Pyridoxamine 5'-phosphate -> Hydrogen peroxide + Ammonium + Pyridoxal 5'-phosphate | cytosol | 1.4.3.5 | WP_086940079.1 or WP_086940145.1 | -
Alanine transaminase | L-Alanine + Pyridoxal 5'-phosphate -> Pyridoxamine 5'-phosphate + Pyruvate | cytosol | - | WP_086939024.1 or WP_086940841.1 or (WP_086939024.1 and WP_086940841.1) | -
Pyridoxal 5-phosphate phosphatase | H2O + Pyridoxal 5'-phosphate -> Phosphate + Pyridoxal | cytosol | 3.1.3.74 | WP_086938468.1 or WP_086939316.1 or WP_086940608.1 | -
Pyridoxal kinase | ATP + Pyridoxal -> ADP + H+ + Pyridoxal 5'-phosphate | cytosol | 2.7.1.35 | WP_086940608.1 | -
Pyridoxine 5-phosphate phosphatase | H2O + Pyridoxine 5'-phosphate -> Phosphate + Pyridoxine | cytosol | 3.1.3.74 | WP_086938468.1 or WP_086940608.1 | -
Pyridoxine kinase | ATP + Pyridoxine -> ADP + H+ + Pyridoxine 5'-phosphate | cytosol | 2.7.1.35 | WP_086940608.1 | -
Thiazole phosphate synthesis | ATP + L-Cysteine + 1-deoxy-D-xylulose 5-phosphate + L-Tyrosine -> 4-Methyl-5-(2-phosphoethyl)-thiazole + L-Alanine + AMP + CO2 + H+ + H2O + Diphosphate + 4-Hydroxy-benzyl alcohol | cytosol | - | WP_086939018.1 or (WP_086938346.1 and WP_086938348.1 and WP_086938349.1 and WP_086939008.1 and WP_086939009.1) or (WP_086938346.1 and WP_086938347.1 and WP_086938348.1 and WP_086938349.1 and WP_086939009.1 and WP_086941252.1) | -
Thiamine-phosphate diphosphorylase | 2-Methyl-4-amino-5-hydroxymethylpyrimidine diphosphate + 4-Methyl-5-(2-phosphoethyl)-thiazole + H+ -> Diphosphate + Thiamin monophosphate | cytosol | 2.5.1.3 | WP_086938345.1 or WP_086941005.1 | -
Thiamine-phosphate kinase | ATP + Thiamin monophosphate -> ADP + Thiamine diphosphate | cytosol | 2.7.4.16 | WP_086939009.1 or WP_086939018.1 | -
2-oxoglutarate decarboxylase | 2-Oxoglutarate + H+ + Thiamine diphosphate -> CO2 + Succinate semialdehyde-thiamin diphosphate anion | cytosol | 4.1.1.71 | WP_086938181.1 | -
2-succinyl-6-hydroxy-2,4-cyclohexadiene 1-carboxylate synthase | Isochorismate + Succinate semialdehyde-thiamin diphosphate anion -> 2-Succinyl-6-hydroxy-2,4-cyclohexadiene-1-carboxylate + Pyruvate + Thiamine diphosphate | cytosol | - | WP_086938181.1 | -
O-succinylbenzoate-CoA synthase | 2-Succinyl-6-hydroxy-2,4-cyclohexadiene-1-carboxylate -> H2O + O-Succinylbenzoate | cytosol | 4.2.1.113 | WP_086938156.1 | -
O-succinylbenzoate-CoA ligase | ATP + CoA + O-Succinylbenzoate -> AMP + Diphosphate + O-Succinylbenzoyl-CoA | cytosol | 6.2.1.26 | WP_086938155.1 | -
Naphthoate synthase | O-Succinylbenzoyl-CoA -> CoA + 1,4-Dihydroxy-2-naphthoate | cytosol | 4.1.3.36 | WP_086939761.1 | -
Thiazole phosphate synthesis | ATP + Dehydroglycine + 1-deoxy-D-xylulose 5-phosphate + H+ + IscS with bound sulfur + NADPH -> 4-Methyl-5-(2-phosphoethyl)-thiazole + AMP + CO2 + 2 H2O + IscS sulfur acceptor protein + NADP+ + Diphosphate | cytosol | - | WP_086938346.1 and WP_086938347.1 and WP_086938349.1 and WP_086939009.1 and WP_086941252.1 | -
ISC Cysteine desulfuration | L-Cysteine + IscS sulfur acceptor protein -> L-Alanine + IscS with bound sulfur | cytosol | - | WP_086941252.1 | -
ISC [2Fe-2S] regeneration | [2Fe-1S] desulfurated iron-sulfur cluster + IscS with bound sulfur + IscU scaffold protein -> 4 H+ + IscS sulfur acceptor protein + IscU with bound [2Fe-2S] cluster | cytosol | - | WP_086941251.1 and WP_086941252.1 | -
ISC [2Fe-2S] Synthesis II | FADH2 + 2 Fe2+ + 2 IscS with bound sulfur + IscU with bound [2Fe-2S] cluster -> FAD + 6 H+ + 2 IscS sulfur acceptor protein + IscU with two bound [2Fe-2S] clusters | cytosol | - | WP_086939220.1 and WP_086941251.1 and WP_086941252.1 | -
ISC [4Fe-4S] Reduction | FADH2 + 2 H+ + IscU with two bound [2Fe-2S] clusters -> FAD + IscU with bound [4Fe-4S] cluster | cytosol | - | WP_086941251.1 | -
ISC [4Fe-4S] Transfer | 4 H+ + IscU with bound [4Fe-4S] cluster -> [4Fe-4S] iron-sulfur cluster + IscU scaffold protein | cytosol | - | WP_086941250.1 and WP_086941251.1 | -
Lipoate synthase | [4Fe-4S] iron-sulfur cluster + 2 S-Adenosyl-L-methionine + H+ + NAD+ + Octanoate (protein bound) -> [2Fe-2S] iron-sulfur cluster + 2 5'-Deoxyadenosine + 2 Fe2+ + Lipoate (protein bound) + 2 L-Methionine + NADH | cytosol | - | WP_086941203.1 | -
Biotin synthase | [2Fe-2S] iron-sulfur cluster + S-Adenosyl-L-methionine + Dethiobiotin -> [2Fe-1S] desulfurated iron-sulfur cluster + Biotin + 5'-Deoxyadenosine + H+ + L-Methionine | cytosol | - | WP_086938282.1 | -
SUF [2Fe-2S] regeneration | [2Fe-1S] desulfurated iron-sulfur cluster + ATP + H2O + SufBCD scaffold complex + SufSE with bound sulfur -> ADP + 5 H+ + Phosphate + SufBCD with bound [2Fe-2S] cluster + SufSE sulfur acceptor complex | cytosol | - | WP_086939873.1 and WP_086939874.1 and WP_086939875.1 and WP_086939876.1 and WP_086939895.1 | -
SUF [2Fe-2S] Synthesis II | ATP + FADH2 + 2 Fe2+ + H2O + SufBCD with bound [2Fe-2S] cluster + 2 SufSE with bound sulfur -> ADP + FAD + 7 H+ + Phosphate + SufBCD with two bound [2Fe-2S] clusters + 2 SufSE sulfur acceptor complex | cytosol | - | WP_086939220.1 and WP_086939873.1 and WP_086939874.1 and WP_086939875.1 and WP_086939876.1 and WP_086939895.1 | -
SUF [4Fe-4S] Reduction | FADH2 + 2 H+ + SufBCD with two bound [2Fe-2S] clusters -> FAD + SufBCD with bound [4Fe-4S] cluster | cytosol | - | WP_086939874.1 and WP_086939875.1 and WP_086939876.1 | -
SUF [4Fe-4S] Transfer | 4 H+ + SufBCD with bound [4Fe-4S] cluster -> [4Fe-4S] iron-sulfur cluster + SufBCD scaffold complex | cytosol | - | WP_086939874.1 and WP_086939875.1 and WP_086939876.1 and WP_086939877.1 | -
SUF Cysteine desulfuration | L-Cysteine + SufSE sulfur acceptor complex -> L-Alanine + SufSE with bound sulfur | cytosol | - | WP_086939873.1 and WP_086939895.1 | -
SUF [2Fe-2S] Transfer | 4 H+ + SufBCD with bound [2Fe-2S] cluster -> [2Fe-2S] iron-sulfur cluster + SufBCD scaffold complex | cytosol | - | WP_086939874.1 and WP_086939875.1 and WP_086939876.1 and WP_086939877.1 | -
Biotin synthase | Dethiobiotin + 2 Sulfur <-> Biotin + Hydrogen sulfide | cytosol | 2.8.1.6 | - | -
5'-deoxyadenosine nuclosidase | 5'-Deoxyadenosine + H2O -> 5'-deoxyribose + Adenine | cytosol | - | WP_086940090.1 | -
Ferrochelatase | Fe2+ + Protoporphyrin -> 2 H+ + Protoheme | cytosol | 4.99.1.1 | WP_086937506.1 | -
Sirohydrochlorin ferrochelatase | Fe2+ + Sirohydrochlorin -> 3 H+ + Siroheme | cytosol | 4.99.1.4 | WP_086939474.1 | -
ISC [2Fe-2S] Transfer | 4 H+ + IscU with bound [2Fe-2S] cluster -> [2Fe-2S] iron-sulfur cluster + IscU scaffold protein | cytosol | - | WP_086941250.1 and WP_086941251.1 | -
MoaD sulfuration (nadh, assumed) | IscS with bound sulfur + MoaD Protein with bound AMP + NADH -> AMP + IscS sulfur acceptor protein + MoaD Protein with thiocarboxylate + NAD+ | cytosol | - | WP_086939635.1 and WP_086941252.1 | -
Molybdopterin synthase | Cyclic pyranopterin monophosphate + Cu2+ + 2 MoaD Protein with thiocarboxylate -> 5 H+ + 2 MoaD Protein with carboxylate + Molybdopterin | cytosol | - | WP_086939634.1 and WP_086939635.1 | -
Molybdopterin synthase sulfurylase | ATP + H+ + MoaD Protein with carboxylate -> MoaD Protein with bound AMP + Diphosphate | cytosol | - | WP_086939101.1 | -
Molybdopterin adenylyltransferase | ATP + H+ + Molybdopterin -> Adenylated molybdopterin + Diphosphate | cytosol | 2.7.7.75 | WP_086939632.1 | -
Bis-molybdenum cofactor synthase | Molybdenum cofactor + Adenylated molybdopterin -> AMP + Bis-molybdenum cofactor + Cu2+ | cytosol | - | WP_086937988.1 | -
Bis-molybdopterin guanine dinucleotide synthase (single GDP) | Bis-molybdenum cofactor + GTP + H+ -> Bis-molybdopterin mono-guanine dinucleotide + Diphosphate | cytosol | - | WP_086938860.1 | -
Bis-molybdopterin guanine dinucleotide synthase | Bis-molybdopterin mono-guanine dinucleotide + GTP + H+ -> Bis-molybdopterin guanine dinucleotide + Diphosphate | cytosol | - | WP_086938860.1 | -
Molybdenum cofactor synthase | 2 H+ + Molybdate + Adenylated molybdopterin -> AMP + Cu2+ + H2O + Molybdenum cofactor | cytosol | - | WP_086937988.1 | -
Gamma-glutamylcysteine synthetase | ATP + L-Cysteine + L-Glutamate -> ADP + Gamma-L-Glutamyl-L-cysteine + H+ + Phosphate | cytosol | 6.3.2.2 | WP_086939351.1 or WP_086940949.1 | -
Glutathione synthetase | ATP + Gamma-L-Glutamyl-L-cysteine + Glycine -> ADP + Reduced glutathione + H+ + Phosphate | cytosol | 6.3.2.3 | WP_086939348.1 or WP_086940308.1 | -
Formaldehyde glutathione ligase (spontaneous) | Formaldehyde + Reduced glutathione <-> Hydroxymethylglutathione | cytosol | 4.4.1.22 | none (spontaneous) | -
Formaldehyde dehydrogenase | Hydroxymethylglutathione + NAD+ <-> S-Formylglutathione + H+ + NADH | cytosol | 1.1.1, 1.1.1.284 | WP_086937567.1 | -
S-Formylglutathione hydralase | S-Formylglutathione + H2O -> Formate + Reduced glutathione + H+ | cytosol | 3.1.2.12 | WP_086937553.1 | -
Glutathione oxidoreductase | Oxidized glutathione + H+ + NADPH <-> 2 Reduced glutathione + NADP+ | cytosol | 1.8.1.7 | WP_086939231.1 | -
Glutamyl-tRNA synthetase | ATP + L-Glutamate + TRNA (Glu) -> AMP + L-Glutamyl-tRNA(Glu) + Diphosphate | cytosol | 6.1.1.24 | WP_086940331.1 or WP_086941142.1 | -
Glutamyl-tRNA reductase | L-Glutamyl-tRNA(Glu) + H+ + NADPH -> L-Glutamate 1-semialdehyde + NADP+ + TRNA (Glu) | cytosol | 1.2.1.70 | WP_086939913.1 | -
Glutamate-1-semialdehyde aminotransferase | L-Glutamate 1-semialdehyde <-> 5-Amino-4-oxopentanoate | cytosol | 5.4.3.8 | WP_086940085.1 | -
Porphobilinogen synthase | 2 5-Amino-4-oxopentanoate -> H+ + 2 H2O + Porphobilinogen | cytosol | 4.2.1.24 | WP_086939258.1 | -
Hydroxymethylbilane synthase | H2O + 4 Porphobilinogen -> Hydroxymethylbilane + 4 Ammonium | cytosol | 4.3.1.8 | WP_086939222.1 | -
Uroporphyrinogen-III synthase | Hydroxymethylbilane -> H2O + Uroporphyrinogen III | cytosol | 4.2.1.75 | WP_086939223.1 | -
Uroporphyrinogen methyltransferase | 2 S-Adenosyl-L-methionine + Uroporphyrinogen III -> 2 S-Adenosyl-L-homocysteine + Dihydrosirohydrochlorin + H+ | cytosol | 2.1.1.107 | WP_086939224.1 or WP_086939474.1 | -
Sirohydrochlorin dehydrogenase (NAD) | Dihydrosirohydrochlorin + NAD+ -> H+ + NADH + Sirohydrochlorin | cytosol | 1.3.1.76 | WP_086939474.1 | -
Uroporphyrinogen decarboxylase (uroporphyrinogen III) | 4 H+ + Uroporphyrinogen III -> 4 CO2 + Coproporphyrinogen III | cytosol | 4.1.1.37 | WP_086938906.1 | -
Coproporphyrinogen oxidase (O2 required) | Coproporphyrinogen III + 2 H+ + O2 -> 2 CO2 + 2 H2O + Protoporphyrinogen IX | cytosol | 1.3.3.3 | WP_086937747.1 or WP_086938054.1 or WP_086940520.1 | -
Protoporphyrinogen oxidase (aerobic) | 1.5 O2 + Protoporphyrinogen IX -> 3 H2O + Protoporphyrin | cytosol | 1.3.3.4 | WP_086939911.1 or WP_086941181.1 | -
Protoporphyrinogen oxidase (anaerobic) | 3 Fumarate + Protoporphyrinogen IX -> Protoporphyrin + 3 Succinate | cytosol | 1.3.3.4 | WP_086941181.1 | -
Oxygen Independent coproporphyrinogen-III oxidase | 2 S-Adenosyl-L-methionine + Coproporphyrinogen III -> 2 CO2 + 2 5'-Deoxyadenosine + 2 L-Methionine + Protoporphyrinogen IX | cytosol | 1.3.99.22 | WP_086938364.1 or WP_086940319.1 | -
O-Phospho-4-hydroxy-L-threonine:2-oxoglutarate aminotransferase | L-Glutamate + 2-Oxo-3-hydroxy-4-phosphobutanoate <-> 2-Oxoglutarate + O-Phospho-4-hydroxy-L-threonine | cytosol | 2.6.1.52 | WP_086938790.1 | -
2-succinyl-5-enolpyruvyl-6-hydroxy-3-cyclohexene-1-carboxylate synthase | 2-Oxoglutarate + H+ + Isochorismate -> 2-succinyl-5-enolpyruvyl-6-hydroxy-3-cyclohexene-1-carboxylate + CO2 | cytosol | 2.2.1.9 | WP_086938181.1 | -
2-succinyl-6-hydroxy-2,4-cyclohexadiene 1-carboxylate synthase | 2-succinyl-5-enolpyruvyl-6-hydroxy-3-cyclohexene-1-carboxylate -> 2-Succinyl-6-hydroxy-2,4-cyclohexadiene-1-carboxylate + Pyruvate | cytosol | 4.2.99.20 | WP_086938157.1 | -
4-Hydroxy-L-threonine synthase | H2O + O-Phospho-4-hydroxy-L-threonine -> 4-Hydroxy-L-threonine + Phosphate | cytosol | 4.2.3.1 | WP_086940509.1 | -
4-Hydroxy-L-threonine kinase | 4-Hydroxy-L-threonine + ATP -> ADP + H+ + O-Phospho-4-hydroxy-L-threonine | cytosol | 2.7.1 | WP_086940510.1 | -
S-adenosylmethione:2-demethylmenaquinone methyltransferase | 2-Demethylmenaquinone 8 + S-Adenosyl-L-methionine -> S-Adenosyl-L-homocysteine + H+ + Menaquinone 8 | cytosol | - | WP_086937776.1 or WP_086939265.1 | -
L-aspartate oxidase | L-Aspartate + Menaquinone 8 -> H+ + Iminoaspartate + Menaquinol 8 | cytosol | - | WP_086940267.1 | -
Quinolinate synthase | Dihydroxyacetone phosphate + Iminoaspartate -> 2 H2O + Phosphate + Quinolinate | cytosol | 2.5.1.72 | WP_086940165.1 | -
Nicotinate-nucleotide diphosphorylase (carboxylating) | 2 H+ + 5-Phospho-alpha-D-ribose 1-diphosphate + Quinolinate -> CO2 + Nicotinate D-ribonucleotide + Diphosphate | cytosol | 2.4.2.19 | WP_086938432.1 | -
4-amino-2-methyl-5-phosphomethylpyrimidine synthetase | 5-amino-1-(5-phospho-D-ribosyl)imidazole + H2O -> 4-Amino-2-methyl-5-phosphomethylpyrimidine + 2 Formate + 4 H+ | cytosol | - | WP_086938344.1 | -
Phosphomethylpyrimidine kinase | 4-Amino-2-methyl-5-phosphomethylpyrimidine + ATP -> 2-Methyl-4-amino-5-hydroxymethylpyrimidine diphosphate + ADP | cytosol | 2.7.4.7 | WP_086941005.1 | -
2-Methyl-4-amino-5-hydroxymethylpyrimidine diphosphatase | 2-Methyl-4-amino-5-hydroxymethylpyrimidine diphosphate + H2O -> 4-Amino-2-methyl-5-phosphomethylpyrimidine + H+ + Phosphate | cytosol | - | WP_086940923.1 | -
4-amino-2-methyl-5-phosphomethylpyrimidine synthetase | 5-amino-1-(5-phospho-D-ribosyl)imidazole + H2O + NAD+ -> 4-Amino-2-methyl-5-phosphomethylpyrimidine + 2 Formate + 3 H+ + NADH | cytosol | - | WP_086938344.1 | -
Aspartate 1-decarboxylase | L-Aspartate + H+ -> Beta-Alanine + CO2 | cytosol | 4.1.1.15 | WP_086937646.1 | -
Pantothenate synthase | Beta-Alanine + ATP + (R)-Pantoate -> AMP + H+ + (R)-Pantothenate + Diphosphate | cytosol | 6.3.2.1 | WP_086940335.1 | -
Pantothenate kinase | ATP + (R)-Pantothenate -> D-4'-Phosphopantothenate + ADP + H+ | cytosol | 2.7.1.33 | WP_086938892.1 | -
Phosphopantothenate-cysteine ligase | D-4'-Phosphopantothenate + CTP + L-Cysteine -> N-((R)-4-Phosphopantothenoyl)-L-cysteine + CMP + H+ + Diphosphate | cytosol | 6.3.2.5 | WP_086937822.1 | -
Phosphopantothenoylcysteine decarboxylase | N-((R)-4-Phosphopantothenoyl)-L-cysteine + H+ -> CO2 + Pantetheine 4'-phosphate | cytosol | 4.1.1.36 | WP_086937822.1 | -
Pantetheine-phosphate adenylyltransferase | ATP + H+ + Pantetheine 4'-phosphate -> Dephospho-CoA + Diphosphate | cytosol | 2.7.7.3 | WP_086937817.1 | -
Dephospho-CoA kinase | ATP + Dephospho-CoA -> ADP + CoA + H+ | cytosol | 2.7.1.24 | WP_086938437.1 | -
L-aspartate oxidase | L-Aspartate + Ubiquinone-8 -> H+ + Iminoaspartate + Ubiquinol-8 | cytosol | - | WP_086940267.1 | -
L-aspartate oxidase | L-Aspartate + Fumarate -> H+ + Iminoaspartate + Succinate | cytosol | 1.5.99 | WP_086940267.1 | -
L-aspartate oxidase | L-Aspartate + O2 -> H+ + Hydrogen peroxide + Iminoaspartate | cytosol | 1.4.3.16 | WP_086940267.1 | -
Biotin synthase (ala-L producing) | L-Cysteine + Dethiobiotin -> L-Alanine + Biotin + 2 H+ | cytosol | - | WP_086938282.1 | -
Biotin synthase | S-Adenosyl-L-methionine + Dethiobiotin + Sulfur -> Biotin + 5'-Deoxyadenosine + H+ + L-Methionine | cytosol | 2.8.1.6 | WP_086938282.1 | -
Cobinamide adenyltransferase | ATP + Cobinamide + H+ <-> Adenosyl cobinamide + Inorganic triphosphate | cytosol | 2.5.1.17 | WP_086940780.1 | -
Cob(I)alamin adenosyltransferase | ATP + Cob(I)alamin + H+ <-> Adenosylcobalamin + Inorganic triphosphate | cytosol | 2.5.1.17 | WP_086940780.1 | -
Cobinamide adenyltransferase | ATP + Cobinamide + H2O -> Adenosyl cobinamide + Phosphate + Diphosphate | cytosol | - | WP_086940780.1 | -
Cob(I)alamin adenosyltransferase | ATP + Cob(I)alamin + H2O -> Adenosylcobalamin + Phosphate + Diphosphate | cytosol | 2.5.1.17 | WP_086940780.1 | -
Chorismate pyruvate lyase | Chorismate -> 4-Hydroxybenzoate + Pyruvate | cytosol | 4.1.3.40 | WP_086939318.1 | -
Cyclic pyranopterin monophosphate synthase | GTP + H2O -> Cyclic pyranopterin monophosphate + Diphosphate | cytosol | 4.1.99.18 | WP_086939631.1 and WP_086939633.1 | -
3,4-Dihydroxy-2-butanone-4-phosphate synthase | D-Ribulose 5-phosphate -> 3,4-dihydroxy-2-butanone 4-phosphate + Formate + H+ | cytosol | 4.1.99.12 | WP_086937640.1 or WP_086937909.1 or WP_086939020.1 | -
Riboflavin synthase | 4-(1-D-Ribitylamino)-5-aminouracil + 3,4-dihydroxy-2-butanone 4-phosphate -> 6,7-Dimethyl-8-(1-D-ribityl)lumazine + 2 H2O + Phosphate | cytosol | 2.5.1.78 | WP_047878822.1 or WP_086938654.1 | -
Riboflavin synthase | 2 6,7-Dimethyl-8-(1-D-ribityl)lumazine -> 4-(1-D-Ribitylamino)-5-aminouracil + Riboflavin | cytosol | 2.5.1.9 | WP_047878822.1 or WP_086939021.1 | -
Flavin reductase | H+ + NADPH + Riboflavin -> NADP+ + Reduced riboflavin | cytosol | 1.5.1.41 | WP_086939250.1 or (WP_086939467.1 and WP_086939468.1) | -
Flavin reductase (NAD) | H+ + NADH + Riboflavin -> NAD+ + Reduced riboflavin | cytosol | 1.5.1.41 | WP_086939250.1 | -
Riboflavin kinase | ATP + Riboflavin -> ADP + FMN + H+ | cytosol | 2.7.1.26 | WP_086940621.1 | -
FMN adenylyltransferase | ATP + FMN + H+ -> FAD + Diphosphate | cytosol | 2.7.7.2 | WP_086940621.1 | -
FMN reductase | FMN + H+ + NADH -> Reduced FMN + NAD+ | cytosol | 1.5.1.42 | WP_086939250.1 or WP_086940820.1 | -
FMN reductase | FMN + H+ + NADPH -> Reduced FMN + NADP+ | cytosol | 1.5.1.39 | WP_086939250.1 or (WP_086939467.1 and WP_086939468.1) | -
Erythrose 4-phosphate dehydrogenase | D-Erythrose 4-phosphate + H2O + NAD+ <-> 4-Phospho-D-erythronate + 2 H+ + NADH | cytosol | 1.2.1.72 | WP_086938136.1 or WP_086940300.1 or WP_086940904.1 | -
Erythronate 4-phosphate (4per) dehydrogenase | 4-Phospho-D-erythronate + NAD+ <-> H+ + NADH + 2-Oxo-3-hydroxy-4-phosphobutanoate | cytosol | 1.1.1.290 | WP_086938173.1 | -
FAD reductase | FAD + H+ + NADH -> FADH2 + NAD+ | cytosol | 1.5.1.45 | WP_086939250.1 | -
FAD reductase | FAD + H+ + NADPH -> FADH2 + NADP+ | cytosol | 1.5.1.45 | WP_086939467.1 and WP_086939468.1 | -
Fe(III) reduction | FADH2 + 2 Fe3+ -> FAD + 2 Fe2+ + 2 H+ | cytosol | - | WP_086939250.1 | -
GDP diphosphokinase | ATP + GDP -> AMP + H+ + Guanosine 3',5'-bis(diphosphate) | cytosol | 2.7.6.5 | WP_086938419.1 or WP_086940251.1 | -
Guanosine-3',5'-bis(diphosphate) 3'-diphosphatase | H2O + Guanosine 3',5'-bis(diphosphate) -> GDP + Diphosphate | cytosol | 3.1.7.2 | WP_086938419.1 | -
GTP cyclohydrolase I | GTP + H2O -> 2-Amino-4-hydroxy-6-(erythro-1,2,3-trihydroxypropyl)dihydropteridine triphosphate + Formate + H+ | cytosol | 3.5.4.16 | WP_086937989.1 | -
Dihydroneopterin triphosphate pyrophosphatase | 2-Amino-4-hydroxy-6-(erythro-1,2,3-trihydroxypropyl)dihydropteridine triphosphate + H2O -> Dihydroneopterin monophosphate + H+ + Diphosphate | cytosol | 3.6.1.67 | WP_086938353.1 or WP_086938440.1 or WP_086940106.1 or WP_086940631.1 | -
Dihydroneopterin monophosphate dephosphorylase | Dihydroneopterin monophosphate + H2O -> Dihydroneopterin + Phosphate | cytosol | 3.6.1.- | WP_086937758.1 or WP_086938353.1 or WP_086940106.1 or WP_086940631.1 | -
Dihydroneopterin aldolase reversible | Dihydroneopterin <-> 6-hydroxymethyl dihydropterin + Glycolaldehyde | cytosol | 4.1.2.25 | WP_086939745.1 | -
6-hydroxymethyl-dihydropterin pyrophosphokinase | 6-hydroxymethyl dihydropterin + ATP -> 6-hydroxymethyl-dihydropterin pyrophosphate + AMP + H+ | cytosol | 2.7.6.3 | WP_086939744.1 or WP_086940333.1 | -
GTP cyclohydrolase II (25drapp) | GTP + 3 H2O -> 2,5-Diamino-6-(ribosylamino)-4-(3H)-pyrimidinone 5'-phosphate + Formate + 2 H+ + Diphosphate | cytosol | 3.5.4.25 | WP_086937640.1 or WP_086939020.1 | -
Diaminohydroxyphosphoribosylaminopryrimidine deaminase (25drapp) | 2,5-Diamino-6-(ribosylamino)-4-(3H)-pyrimidinone 5'-phosphate + H+ + H2O -> 5-Amino-6-(5'-phosphoribosylamino)uracil + Ammonium | cytosol | 3.5.4.26 | WP_086939022.1 | -
5-amino-6-(5-phosphoribosylamino)uracil reductase | 5-Amino-6-(5'-phosphoribosylamino)uracil + H+ + NADPH -> 5-Amino-6-(5'-phosphoribitylamino)uracil + NADP+ | cytosol | 1.1.1.193 | WP_086939022.1 | -
Pyrimidine phosphatase | 5-Amino-6-(5'-phosphoribitylamino)uracil + H2O -> 4-(1-D-Ribitylamino)-5-aminouracil + Phosphate | cytosol | 3.1.3.- | WP_086940519.1 | -
GTP diphosphokinase | ATP + GTP -> AMP + Guanosine 3'-diphosphate 5'-triphosphate + H+ | cytosol | 2.7.6.5 | WP_086937928.1 or WP_086940251.1 | -
Guanosine 3'-diphosphate 5'-triphosphate 3'-diphosphatase | Guanosine 3'-diphosphate 5'-triphosphate + H2O -> GTP + Diphosphate | cytosol | 3.1.7.2 | WP_086938419.1 | -
Guanosine-5'-triphosphate,3'-diphosphate diphosphatase | Guanosine 3'-diphosphate 5'-triphosphate + H2O -> H+ + Phosphate + Guanosine 3',5'-bis(diphosphate) | cytosol | 3.6.1.40 | WP_086937657.1 or WP_086939257.1 | -
Hydroxymethylpyrimidine kinase (ATP) | 4-Amino-5-hydroxymethyl-2-methylpyrimidine + ATP -> 4-Amino-2-methyl-5-phosphomethylpyrimidine + ADP + H+ | cytosol | 2.7.1.49 | WP_086939843.1 or WP_086940608.1 or WP_086941005.1 | -
Isochorismate synthase | Chorismate <-> Isochorismate | cytosol | 5.4.4.2 | WP_086938182.1 | -
Lipoyl(octanoyl) transferase | H+ + Octanoyl-ACP (n-C8:0ACP) -> Acyl carrier protein + Octanoate (protein bound) | cytosol | - | WP_086941202.1 | -
3-methyl-2-oxobutanoate hydroxymethyltransferase | 3-Methyl-2-oxobutanoate + H2O + 5,10-Methylenetetrahydrofolate -> 2-Dehydropantoate + 5,6,7,8-Tetrahydrofolate | cytosol | 2.1.2.11 | WP_086940334.1 | -
2-dehydropantoate 2-reductase | 2-Dehydropantoate + H+ + NADPH -> NADP+ + (R)-Pantoate | cytosol | 1.1.1.169 | WP_086939007.1 or WP_086939271.1 | -
NAD diphosphatase | H2O + NAD+ -> AMP + 2 H+ + NMN | cytosol | 3.6.1.9 | WP_086938903.1 or WP_086939845.1 | -
Nicotinamide-nucleotide adenylyltransferase | ATP + H+ + NMN -> NAD+ + Diphosphate | cytosol | 2.7.7.18 | WP_086937469.1 or WP_086939169.1 | -
NAD kinase | ATP + NAD+ -> ADP + H+ + NADP+ | cytosol | 2.7.1.23 | WP_086940866.1 | -
NAD nucleosidase | H2O + NAD+ -> ADPribose + H+ + Nicotinamide | cytosol | 3.5.1.- | - | -
Nicotinamidase | H2O + Nicotinamide -> Nicotinate + Ammonium | cytosol | 3.5.1.19 | WP_086938211.1 or WP_086938915.1 or WP_086939557.1 | -
Nicotinic acid mononucleotide pyrophosphorylase | ATP + H2O + Nicotinate + 5-Phospho-alpha-D-ribose 1-diphosphate -> ADP + Nicotinate D-ribonucleotide + Phosphate + Diphosphate | cytosol | 6.3.4.21 | WP_086938913.1 | -
NAD synthase (nh3) | ATP + Deamino-NAD+ + Ammonium -> AMP + H+ + NAD+ + Diphosphate | cytosol | 6.3.1.5 | WP_086937929.1 or WP_086938912.1 | -
Nmn hydrolysis | H2O + NMN -> Phosphate + N Ribosylnicotinamide C11H15N2O5 | extracellular space | 3.1.3.5 | WP_086939468.1 | -
Octanoate non-lipoylated apo domain ligase | ATP + H+ + Octanoate (n-C8:0) -> AMP + Octanoate (protein bound) + Diphosphate | cytosol | - | WP_086940971.1 | -
Pyridoxamine kinase | ATP + Pyridoxamine -> ADP + H+ + Pyridoxamine 5'-phosphate | cytosol | 2.7.1.35 | WP_086940608.1 | -
Ribosylnicotinamide kinase | ATP + N Ribosylnicotinamide C11H15N2O5 -> ADP + H+ + NMN | cytosol | 2.7.1.22 | WP_086937469.1 | -
Thiamine kinase | ATP + Thiamin -> ADP + H+ + Thiamin monophosphate | cytosol | 2.7.1.89 | WP_086940388.1 | -
Tyrosine lyase | S-Adenosyl-L-methionine + NADPH + L-Tyrosine -> P-Cresol + 5'-Deoxyadenosine + Dehydroglycine + H+ + L-Methionine + NADP+ | cytosol | 4.1.99.19 | WP_086938348.1 | -

Subsystem: Cofactor and Prosthetic Group Biosynthesis